Polyunsaturated fatty acid biosynthesis in Fundulus heteroclitus

Class: Lipid metabolism. Proteins placed by automatic annotation (unreviewed entries).

Member: acyl-CoA (8-3)-desaturase (EC 1.14.19.44). Genes: ENSFHEG00000021035.1 (A0A146XCW3), ENSFHEG00000004249.1 (A0A3Q2NQP6)
  (8Z,11Z,14Z,17Z)-eicosatetraenoyl-CoA + 2 Fe(II)-[cytochrome b5] + O2 + 2 H(+) = (5Z,8Z,11Z,14Z,17Z)-eicosapentaenoyl-CoA + 2 Fe(III)-[cytochrome b5] + 2 H2O [RHEA:46420]
